Organism: Chara braunii
Source: MapMan bin assignment (PLAZA 5.0)

TRNA deaminase (1):
CBR_g12518

TAD2-TAD3 tRNA deaminase complex (3):
CBR_g8323, CBR_g19929, CBR_g50242

MapMan bin: RNA processing > RNA modification > adenosine deamination
Identifier: 16.5.1
Parent bin: RNA processing > RNA modification
Child terms with annotated genes: RNA processing > RNA modification > adenosine deamination > tRNA adenosine deaminase (TAD1) (1); RNA processing > RNA modification > adenosine deamination > TAD2-TAD3 tRNA adenosine deaminase complex (3)
